Organism: Sequoiadendron giganteum
Source: MapMan bin assignment (PLAZA 5.0)

Scaffold component (2):
SEGI_32419 SEGI_37691

Substrate adaptor activities (17):
SEGI_03092 SEGI_04922 SEGI_06217 SEGI_13633 SEGI_15749 SEGI_19452 SEGI_22399 SEGI_24077 SEGI_26522 SEGI_28496 SEGI_28784 SEGI_29196 SEGI_30836 SEGI_31112 SEGI_36093 SEGI_37445 SEGI_37591

MapMan bin: Protein homeostasis > ubiquitin-proteasome system > ubiquitin-fold protein conjugation > Cullin-based ubiquitylation complexes > CUL3-BTB E3 ubiquitin ligase complexes
Identifier: 19.2.2.8.2
Parent bin: Protein homeostasis > ubiquitin-proteasome system > ubiquitin-fold protein conjugation > Cullin-based ubiquitylation complexes
Child terms with annotated genes: Protein homeostasis > ubiquitin-proteasome system > ubiquitin-fold protein conjugation > Cullin-based ubiquitylation complexes > CUL3-BTB E3 ubiquitin ligase complexes > scaffold component CUL3 (2); Protein homeostasis > ubiquitin-proteasome system > ubiquitin-fold protein conjugation > Cullin-based ubiquitylation complexes > CUL3-BTB E3 ubiquitin ligase complexes > BTB/POZ substrate adaptor activities (17)
